MapMan bin: Cellular respiration > oxidative phosphorylation > cytochrome c oxidase complex
Species: Lupinus albus
Database: MapMan bin assignment (PLAZA 5.0)
Identifier: 2.4.5
Parent bin: Cellular respiration > oxidative phosphorylation
Child terms with annotated genes: Cellular respiration > oxidative phosphorylation > cytochrome c oxidase complex > core components (18); Cellular respiration > oxidative phosphorylation > cytochrome c oxidase complex > accessory assembly components (16)

Cellular respiration > oxidative phosphorylation > cytochrome c oxidase complex > core components (18):
- Lalb_Chr14g0373651
- Lalb_Chr09g0329381
- Lalb_Chr16g0385901
- Lalb_Chr08g0242161
- Lalb_Chr04g0262521
- Lalb_Chr02g0146831
- Lalb_Chr21g0309591
- Lalb_Chr07g0180031
- Lalb_Chr10g0102511
- Lalb_Chr00c24g0406721
- Lalb_Chr00c21g0405651
- Lalb_Chr17g0344271
- Lalb_Chr00c24g0407111
- Lalb_Chr13g0300581
- Lalb_Chr22g0351031
- Lalb_Chr24g0395631
- Lalb_Chr05g0220461
- Lalb_Chr06g0166881

Cellular respiration > oxidative phosphorylation > cytochrome c oxidase complex > accessory assembly components (16):
Lalb_Chr20g0108181, Lalb_Chr25g0283571, Lalb_Chr25g0283581, Lalb_Chr01g0009491, Lalb_Chr18g0053671, Lalb_Chr14g0370621, Lalb_Chr20g0117051, Lalb_Chr01g0013121, Lalb_Chr01g0006571, Lalb_Chr13g0296001, Lalb_Chr04g0247681, Lalb_Chr19g0124451, Lalb_Chr22g0353511, Lalb_Chr01g0013101, Lalb_Chr25g0286381, Lalb_Chr13g0298021
